Organism: Buttiauxella brennerae ATCC 51605. Proteins placed by automatic annotation (unreviewed entries).

Sub-pathway: CoA from (R)-pantothenate
Step 1 of 5: pantothenate kinase (EC 2.7.1.33). Genes: coaA (M975_4011, A0A1B7IFR2)
  (R)-pantothenate + ATP = (R)-4'-phosphopantothenate + ADP + H(+) [RHEA:16373]
Step 3 of 5: phosphopantothenoylcysteine decarboxylase (EC 4.1.1.36); phosphopantothenate--cysteine ligase (CTP) (EC 6.3.2.5). Genes: coaBC (M975_3856, A0A1B7IGA3)
  N-[(R)-4-phosphopantothenoyl]-L-cysteine + H(+) = (R)-4'-phosphopantetheine + CO2 [RHEA:16793]
  (R)-4'-phosphopantothenate + L-cysteine + CTP = N-[(R)-4-phosphopantothenoyl]-L-cysteine + CMP + diphosphate + H(+) [RHEA:19397]
Step 4 of 5: pantetheine-phosphate adenylyltransferase (EC 2.7.7.3). Genes: coaD (M975_3861, A0A1B7IGA8)
  (R)-4'-phosphopantetheine + ATP + H(+) = 3'-dephospho-CoA + diphosphate [RHEA:19801]
Step 5 of 5: dephospho-CoA kinase (EC 2.7.1.24). Genes: coaE (M975_0151, A0A1B7IX20)
  3'-dephospho-CoA + ATP = ADP + CoA + H(+) [RHEA:18245]

Pathway: coenzyme A biosynthesis (cofactor biosynthesis) in Buttiauxella brennerae ATCC 51605.
